# Redox homeostasis > tocopherol biosynthesis > gamma-tocopherol methyltransferase (VTE4/TMT)

Organism: Cenchrus purpureus
Source: MapMan bin assignment (PLAZA 5.0)

Genes assigned to this bin (3):
- GWHGAORA024928
- GWHGAORA046862
- GWHGAORA060367

Identifier: 10.6.6
Parent bin: Redox homeostasis > tocopherol biosynthesis
